Pentose phosphate pathway - Lineus longissimus (bootlace worm)
KEGG pathway llon00030
Organism: Lineus longissimus (bootlace worm) (Eukaryotes > Animals > other Protostomes > Ribbon worms)
The steps and any description are KEGG's general ones. This genome's genes are matched to them by orthology.
Class: Metabolism > Carbohydrate metabolism

[Pentose phosphate pathway, oxidative phase, glucose-6P => ribulose-5P (module M00006, complete in this genome)]
1. beta-D-Glucose 6-phosphate => D-Glucono-1,5-lactone 6-phosphate. beta-D-Glucose 6-phosphate + NADP+ <=> D-Glucono-1,5-lactone 6-phosphate + NADPH + H+ (R02736, EC 1.1.1.363, 1.1.1.49). Catalysed by glucose-6-phosphate 1-dehydrogenase: 135490702; hexose-6-phosphate dehydrogenase: 135492540. Alternatively: beta-D-Glucose 6-phosphate + NAD+ <=> D-Glucono-1,5-lactone 6-phosphate + NADH + H+ (R10907, EC 1.1.1.363). Catalysed by glucose-6-phosphate 1-dehydrogenase: 135490702.
2. D-Glucono-1,5-lactone 6-phosphate => 6-Phospho-D-gluconate. D-Glucono-1,5-lactone 6-phosphate + H2O <=> 6-Phospho-D-gluconate (R02035, EC 3.1.1.31). Catalysed by 6-phosphogluconolactonase: 135501432; hexose-6-phosphate dehydrogenase: 135492540.
3. 6-Phospho-D-gluconate => D-Ribulose 5-phosphate. 6-Phospho-D-gluconate + NADP+ <=> D-Ribulose 5-phosphate + CO2 + NADPH + H+ (R01528, EC 1.1.1.44). Catalysed by 6-phosphogluconate dehydrogenase: 135496715, 135496727, 135497369. Alternatively: 6-Phospho-D-gluconate + NAD+ <=> D-Ribulose 5-phosphate + CO2 + NADH + H+ (R10221, EC 1.1.1.343). Catalysed by 6-phosphogluconate dehydrogenase: 135496715, 135496727, 135497369.

[Pentose phosphate pathway (Pentose phosphate cycle) (module M00004, partly present)]
1. beta-D-Glucose 6-phosphate => D-Glucono-1,5-lactone 6-phosphate. Reaction R02736 (135490702, 135492540), as in step 1 of module M00006. Alternatively: Reaction R10907 (135490702), as in step 1 of module M00006.
2. D-Glucono-1,5-lactone 6-phosphate => 6-Phospho-D-gluconate. Reaction R02035 (135501432, 135492540), as in step 2 of module M00006.
3. 6-Phospho-D-gluconate => D-Ribulose 5-phosphate. Reaction R01528 (135496715, 135496727, 135497369), as in step 3 of module M00006. Alternatively: Reaction R10221 (135496715, 135496727, 135497369), as in step 3 of module M00006.
4. D-Ribulose 5-phosphate <=> D-Xylulose 5-phosphate. Reaction R01529. No gene is listed for this step.
5. From the product of step 3: D-Ribulose 5-phosphate <=> D-Ribose 5-phosphate. D-Ribose 5-phosphate <=> D-Ribulose 5-phosphate (R01056, EC 5.3.1.6). Catalysed by ribose 5-phosphate isomerase A: 135489887.
6. D-Ribose 5-phosphate + D-Xylulose 5-phosphate <=> Sedoheptulose 7-phosphate + D-Glyceraldehyde 3-phosphate. Sedoheptulose 7-phosphate + D-Glyceraldehyde 3-phosphate <=> D-Ribose 5-phosphate + D-Xylulose 5-phosphate (R01641, EC 2.2.1.1). Catalysed by transketolase: 135491389.
7. Sedoheptulose 7-phosphate + D-Glyceraldehyde 3-phosphate <=> D-Erythrose 4-phosphate + D-Fructose 6-phosphate (R08575, EC 2.2.1.2). Catalysed by transaldolase: 135487593.
8. D-Erythrose 4-phosphate + D-Xylulose 5-phosphate <=> D-Fructose 6-phosphate + D-Glyceraldehyde 3-phosphate. D-Fructose 6-phosphate + D-Glyceraldehyde 3-phosphate <=> D-Erythrose 4-phosphate + D-Xylulose 5-phosphate (R01067, EC 2.2.1.1). Catalysed by transketolase: 135491389.
9. D-Fructose 6-phosphate <=> alpha-D-Glucose 6-phosphate. alpha-D-Glucose 6-phosphate <=> D-Fructose 6-phosphate (R13199, EC 5.3.1.9). Catalysed by glucose-6-phosphate isomerase: 135496129.
10. alpha-D-Glucose 6-phosphate <=> beta-D-Glucose 6-phosphate (R02739, EC 5.3.1.9). Catalysed by glucose-6-phosphate isomerase: 135496129.

[Further reactions]
- D-Fructose 6-phosphate => D-Fructose 1,6-bisphosphate. ATP + D-Fructose 6-phosphate <=> ADP + D-Fructose 1,6-bisphosphate (R00756, EC 2.7.1.11). Catalysed by 6-phosphofructokinase 1: 135502863.
- D-Fructose 1,6-bisphosphate <=> D-Glyceraldehyde 3-phosphate. D-Fructose 1,6-bisphosphate <=> Glycerone phosphate + D-Glyceraldehyde 3-phosphate (R01068, EC 4.1.2.13). Catalysed by fructose-bisphosphate aldolase, class I: 135482675.
- D-Ribose 5-phosphate <=> 5-Phospho-alpha-D-ribose 1-diphosphate. ATP + D-Ribose 5-phosphate <=> AMP + 5-Phospho-alpha-D-ribose 1-diphosphate (R01049, EC 2.7.6.1). Catalysed by ribose-phosphate pyrophosphokinase: 135493182.
- D-Fructose 1,6-bisphosphate => D-Fructose 6-phosphate. D-Fructose 1,6-bisphosphate + H2O <=> D-Fructose 6-phosphate + Orthophosphate (R00762, EC 3.1.3.11). Catalysed by fructose-1,6-bisphosphatase I: 135482736.
- alpha-D-Glucose 6-phosphate <=> beta-D-Fructose 6-phosphate (R02740, EC 5.3.1.9). Catalysed by glucose-6-phosphate isomerase: 135496129.
- D-Glycerate => 2-Phospho-D-glycerate. D-Glycerate + ATP <=> 2-Phospho-D-glycerate + ADP (R08572, EC 2.7.1.165). Catalysed by glycerate 2-kinase: 135491446.
- D-Glucono-1,5-lactone => D-Gluconic acid. D-Glucono-1,5-lactone + H2O <=> D-Gluconic acid (R01519, EC 3.1.1.17). Catalysed by gluconolactonase: 135487199, 135497275, 135502901.
- D-Ribose <=> D-Ribose 5-phosphate. ATP + D-Ribose <=> ADP + D-Ribose 5-phosphate (R01051, EC 2.7.1.15). Catalysed by ribokinase: 135484936, 135485243, 135485447.
- alpha-D-Ribose 1-phosphate <=> D-Ribose 5-phosphate (R01057, EC 5.4.2.2, 5.4.2.7). Catalysed by phosphoglucomutase: 135486112; phosphoglucomutase / phosphopentomutase: 135493257.
- Sedoheptulose => Sedoheptulose 7-phosphate. ATP + Sedoheptulose <=> ADP + Sedoheptulose 7-phosphate (R01844, EC 2.7.1.14). Catalysed by sedoheptulokinase: 135483491.
- 2-Deoxy-D-ribose 1-phosphate <=> 2-Deoxy-D-ribose 5-phosphate (R02749, EC 5.4.2.7). Catalysed by phosphoglucomutase / phosphopentomutase: 135493257.
- 2-Deoxy-D-ribose 5-phosphate <=> D-Glyceraldehyde 3-phosphate. 2-Deoxy-D-ribose 5-phosphate <=> D-Glyceraldehyde 3-phosphate + Acetaldehyde (R01066, EC 4.1.2.4). Catalysed by deoxyribose-phosphate aldolase: 135488077.
- Deoxyribose <=> 2-Deoxy-D-ribose 5-phosphate. 2-Deoxy-D-ribose 5-phosphate + ADP <=> Deoxyribose + ATP (R02750, EC 2.7.1.15). Catalysed by ribokinase: 135484936, 135485243, 135485447.

[Modules complete in this genome]
- PRPP biosynthesis, ribose-5P => PRPP (M00005)
- Pentose phosphate pathway, oxidative phase, glucose-6P => ribulose-5P (M00006)
